A KEGG organism pathway
Organism: Psittacula echo (Mauritius parakeet) (Eukaryotes > Animals > Birds > Psittaciformes)
Derived from the reference map by orthology, which does not show that the pathway is active here.
Only part of this genome's gene assignments is listed here.

Interactions and regulation (reference wiring, genes placed by orthology):
- HTR5A/HTR6/ADORA2A activates GNAL.
- ATP2B1/ATP2B2/ATP2B4 is linked to Calcium cation (relation type not given).
- Calcium cation is linked to MCU (relation type not given).
- STIM1/STIM2 activates ORAI2.
- ORAI2 is linked to Calcium cation (relation type not given).
- The complex of VDAC1/VDAC2/VDAC3 + SLC25A6/SLC25A4 is linked to Calcium cation (relation type not given).
- TNNC2 is linked to Calcium cation (relation type not given).
- CACNA1C/CACNA1D/CACNA1S is linked to Calcium cation (relation type not given).
- CACNA1C/CACNA1D/CACNA1S activates RYR2/RYR3/LOC308230981.
- RYR2/RYR3/LOC308230981 is linked to Calcium cation (relation type not given).
- LOC308227697 is linked to Calcium cation (relation type not given).
- CHRFAM7A group (CHRFAM7A, GRIN2A, GRIN2C, P2RX5, LOC308231889) is linked to Calcium cation (relation type not given).
- ATP2A2/ATP2A3/ATP2A1 is linked to Calcium cation (relation type not given).
- PHKG1 group (PHKG1, PHKA2, PHKA1, PHKB) binds CALM2 group (CALM2, CALM1, CALML4, LOC308228960).
- CALM2 group is linked to Calcium cation (relation type not given).
- CALM2 group activates PDE1C/PDE1A/PDE1B.
- CALM2 group binds NOS1/NOS2.
- PPP3CB group (PPP3CB, PPP3CA, PPP3CC, PPP3R1) binds CALM2 group.
- PPP3CB group activates NFATC1 by dephosphorylation.
- CAMK1 group (CAMK1, CAMK1G, CAMK1D, CAMK2D, CAMK2G, CAMK2A, CAMK2B) binds CALM2 group.
- PDGFA group (PDGFA, FGF1, FGF9, FGF4, FGF3, FGF8, FGF7, FGF18, FGF20, FGF6, FGF17, FGF10, FGF23, VEGFD, VEGFC, NGF, HGF) activates EGFR group (EGFR, ERBB3, ERBB4, PDGFRA, PDGFRB, FGFR1, FGFR2, FGFR3, FGFR4, FLT4, KDR, NTRK1, NTRK2, NTRK3, MET, RET).
- EGFR group activates PLCG1/LOC308217945.
- PLCG1/LOC308217945 is linked to ITPR1/ITPR2 via D-myo-Inositol 1,4,5-trisphosphate.
- PLCG1/LOC308217945 is linked to PRKCB/PRKCG via Diacylglycerol.
- ITPR1/ITPR2 is linked to Calcium cation (relation type not given).
- PRKCB/PRKCG is linked to Calcium cation (relation type not given).
- PLCB1/PLCB4/PLCB2 is linked to ITPR1/ITPR2 via D-myo-Inositol 1,4,5-trisphosphate.
- PLCB1/PLCB4/PLCB2 is linked to PRKCB/PRKCG via Diacylglycerol.
- SPHK1 is linked to Sphingosine 1-phosphate (relation type not given).
- 1-Phosphatidyl-1D-myo-inositol 3,5-bisphosphate is linked to TPCN1 and MCOLN1/MCOLN2 (relation type not given).
- MCOLN1/MCOLN2 is linked to Calcium cation (relation type not given).
- TPCN1 is linked to Calcium cation (relation type not given).
- ITPKA is linked to Calcium cation (relation type not given).

Genes:
- PHKG1 (308227473): phosphorylase kinase gamma subunit [K00871; EC 2.7.11.19]
- ITPKA (308220964): 1D-myo-inositol-triphosphate 3-kinase [K00911; EC 2.7.1.127]
- LOC308217945 (308217945): phosphatidylinositol phospholipase C, gamma-1 [K01116; EC 3.1.4.11]
- PLCG1 (308226125): phosphatidylinositol phospholipase C, gamma-1 [K01116; EC 3.1.4.11]
- CALM2 (308220602): calmodulin [K02183]
- CALM1 (308220746): calmodulin [K02183]
- CALML4 (308225680): calmodulin [K02183]
- LOC308228960 (308228960): calmodulin [K02183]
- NGF (308229219): nerve growth factor, beta [K02582]
- NTRK1 (308230281): neurotrophic tyrosine kinase receptor type 1 [K03176; EC 2.7.10.1]
- BDKRB2 (308221235): bradykinin receptor B2 [K03916]
- ADRA1B (308226064): adrenergic receptor alpha-1B [K04136]
- ADRA1D (308218841): adrenergic receptor alpha-1D [K04137]
- HRH1 (308225183): histamine receptor H1 [K04149]
- HTR5A (308217283): 5-hydroxytryptamine receptor 5 [K04161]
- HTR6 (308227992): 5-hydroxytryptamine receptor 6 [K04162]
- AGTR1 (308224188): angiotensin II receptor type 1 [K04166]
- NTSR1 (308226408): neurotensin receptor 1 [K04211]
- AVPR1B (308229092): arginine vasopressin receptor 1B [K04227]
- OXTR (308225082): oxytocin receptor [K04229]
- LHCGR (308219701): lutropin-choriogonadotropic hormone receptor [K04248]
- PTGFR (308223809): prostaglandin F receptor [K04262]
- TBXA2R (308229728): thromboxane A2 receptor [K04264]
- ADORA2A (308226822): adenosine receptor A2a [K04266]
- PTAFR (308228834): platelet-activating factor receptor [K04279]
- TRHR (308217032): thyrotropin-releasing hormone receptor [K04282]
- PRKACB (308223448): protein kinase A [K04345; EC 2.7.11.11]
- PPP3CB (308222539): serine/threonine-protein phosphatase 2B catalytic subunit [K04348; EC 3.1.3.16]
- PPP3CA (308226685): serine/threonine-protein phosphatase 2B catalytic subunit [K04348; EC 3.1.3.16]
- PPP3CC (308230084): serine/threonine-protein phosphatase 2B catalytic subunit [K04348; EC 3.1.3.16]
- FGF9 (308218332): fibroblast growth factor [K04358]
- FGF4 (308221429): fibroblast growth factor [K04358]
- FGF3 (308221489): fibroblast growth factor [K04358]
- FGF8 (308223118): fibroblast growth factor [K04358]
- FGF7 (308225353): fibroblast growth factor [K04358]
- FGF18 (308225911): fibroblast growth factor [K04358]
- FGF20 (308227031): fibroblast growth factor [K04358]
- FGF6 (308228301): fibroblast growth factor [K04358]
- FGF17 (308229959): fibroblast growth factor [K04358]
- FGF10 (308231582): fibroblast growth factor [K04358]
- PDGFA (308221802): platelet-derived growth factor subunit A [K04359]
- NTRK2 (308231515): neurotrophic tyrosine kinase receptor type 2 [K04360; EC 2.7.10.1]
- EGFR (308217944): epidermal growth factor receptor [K04361; EC 2.7.10.1]
- FGFR1 (308229969): fibroblast growth factor receptor 1 [K04362; EC 2.7.10.1]
- PDGFRA (308222100): platelet-derived growth factor receptor alpha [K04363; EC 2.7.10.1]
- NFATC1 (308217311): nuclear factor of activated T-cells, cytoplasmic 1 [K04446]
- CAMK2D (308219746): calcium/calmodulin-dependent protein kinase (CaM kinase) II [K04515; EC 2.7.11.17]
- CAMK2G (308222925): calcium/calmodulin-dependent protein kinase (CaM kinase) II [K04515; EC 2.7.11.17]
- CAMK2A (308225724): calcium/calmodulin-dependent protein kinase (CaM kinase) II [K04515; EC 2.7.11.17]
- CAMK2B (308230116): calcium/calmodulin-dependent protein kinase (CaM kinase) II [K04515; EC 2.7.11.17]
- GRM5 (308219371): metabotropic glutamate receptor 5 [K04604]
- GNAL (308217360): guanine nucleotide-binding protein G(olf) subunit alpha [K04633]
- SPHK1 (308227176): sphingosine kinase [K04718; EC 2.7.1.91]
- CHRFAM7A (308225423): nicotinic acetylcholine receptor alpha-7 [K04809]
- LOC308231889 (308231889): nicotinic acetylcholine receptor alpha-7 [K04809]
- LOC308227697 (308227697): voltage-dependent calcium channel N type alpha-1B [K04849]
- CACNA1C (308219669): voltage-dependent calcium channel L type alpha-1C [K04850]
- CACNA1D (308224936): voltage-dependent calcium channel L type alpha-1D [K04851]
- CACNA1S (308229192): voltage-dependent calcium channel L type alpha-1S [K04857]
- ITPR1 (308225130): inositol 1,4,5-triphosphate receptor type 1 [K04958]
- ITPR2 (308220971): inositol 1,4,5-triphosphate receptor type 2 [K04959]
- LOC308230981 (308230981): ryanodine receptor 1 [K04961]
- RYR2 (308220080): ryanodine receptor 2 [K04962]
- RYR3 (308221144): ryanodine receptor 3 [K04963]
- MCOLN1 (308231130): mucolipin 1 [K04992]
- MCOLN2 (308224156): mucolipin 2 [K04993]
- ERBB3 (308230606): receptor tyrosine-protein kinase erbB-3 [K05084; EC 2.7.10.1]
- ERBB4 (308228694): receptor tyrosine-protein kinase erbB-4 [K05085; EC 2.7.10.1]
- PDGFRB (308226007): platelet-derived growth factor receptor beta [K05089; EC 2.7.10.1]
- FGFR2 (308222580): fibroblast growth factor receptor 2 [K05093; EC 2.7.10.1]
- FGFR3 (308223566): fibroblast growth factor receptor 3 [K05094; EC 2.7.10.1]
- FGFR4 (308225828): fibroblast growth factor receptor 4 [K05095; EC 2.7.10.1]
- FLT4 (308225992): FMS-like tyrosine kinase 4 [K05097; EC 2.7.10.1]
- KDR (308232789): kinase insert domain protein receptor [K05098; EC 2.7.10.1]
- MET (308230526): proto-oncogene tyrosine-protein kinase Met [K05099; EC 2.7.10.1]
- NTRK3 (308225571): neurotrophic tyrosine kinase, receptor type 3 [K05101; EC 2.7.10.1]
- RET (308222365): proto-oncogene tyrosine-protein kinase Ret [K05126; EC 2.7.10.1]
- GRIN2A (308221731): glutamate receptor ionotropic, NMDA 2A [K05209]
- GRIN2C (308227145): glutamate receptor ionotropic, NMDA 2C [K05211]
- P2RX5 (308227446): P2X purinoceptor 5 [K05219]
- VEGFD (308219163): vascular endothelial growth factor C/D [K05449]
- VEGFC (308226772): vascular endothelial growth factor C/D [K05449]
- HGF (308221932): hepatocyte growth factor [K05460]
- ATP2B1 (308217863): P-type Ca2+ transporter type 2B [K05850; EC 7.2.2.10]
- ATP2B2 (308225168): P-type Ca2+ transporter type 2B [K05850; EC 7.2.2.10]
- ATP2B4 (308229184): P-type Ca2+ transporter type 2B [K05850; EC 7.2.2.10]
- ATP2A2 (308226864): P-type Ca2+ transporter type 2A [K05853; EC 7.2.2.10]
- ATP2A3 (308227284): P-type Ca2+ transporter type 2A [K05853; EC 7.2.2.10]
- ATP2A1 (308232561): P-type Ca2+ transporter type 2A [K05853; EC 7.2.2.10]
- PLCB1 (308219771): phosphatidylinositol phospholipase C, beta [K05858; EC 3.1.4.11]
- PLCB4 (308220349): phosphatidylinositol phospholipase C, beta [K05858; EC 3.1.4.11]
- PLCB2 (308220925): phosphatidylinositol phospholipase C, beta [K05858; EC 3.1.4.11]
- VDAC1 (308225824): voltage-dependent anion channel protein 1 [K05862]
- SLC25A6 (308219427): solute carrier family 25 (mitochondrial adenine nucleotide translocator), member 4/5/6/31 [K05863]
- SLC25A4 (308226911): solute carrier family 25 (mitochondrial adenine nucleotide translocator), member 4/5/6/31 [K05863]
- PPP3R1 (308219999): serine/threonine-protein phosphatase 2B regulatory subunit [K06268]
- PHKA2 (308219066): phosphorylase kinase alpha/beta subunit [K07190]
- PHKA1 (308224833): phosphorylase kinase alpha/beta subunit [K07190]
- PHKB (308232521): phosphorylase kinase alpha/beta subunit [K07190]
- CAMK1 (308224875): calcium/calmodulin-dependent protein kinase I [K08794; EC 2.7.11.17]
- CAMK1G (308229072): calcium/calmodulin-dependent protein kinase I [K08794; EC 2.7.11.17]
- CAMK1D (308231145): calcium/calmodulin-dependent protein kinase I [K08794; EC 2.7.11.17]
- TNNC2 (308226373): troponin C, skeletal muscle [K12042]
- NOS1 (308226716): nitric-oxide synthase, brain [K13240; EC 1.14.13.39]
- NOS2 (308227593): nitric-oxide synthase, inducible [K13241; EC 1.14.13.39]
- PDE1C (308218102): calcium/calmodulin-dependent 3',5'-cyclic nucleotide phosphodiesterase [K13755; EC 3.1.4.17]
- PDE1A (308222833): calcium/calmodulin-dependent 3',5'-cyclic nucleotide phosphodiesterase [K13755; EC 3.1.4.17]
- PDE1B (308232669): calcium/calmodulin-dependent 3',5'-cyclic nucleotide phosphodiesterase [K13755; EC 3.1.4.17]
- VDAC2 (308222669): voltage-dependent anion channel protein 2 [K15040]
- VDAC3 (308230159): voltage-dependent anion channel protein 3 [K15041]
- ORAI2 (308227533): calcium release-activated calcium channel protein 2 [K16057]
- STIM1 (308218434): stromal interaction molecule 1 [K16059]
- TPCN1 (308226907): two pore calcium channel protein 1 [K16896]
- STIM2 (308221725): stromal interaction molecule 2 [K18196]
- FGF1 (308225934): fibroblast growth factor 1 [K18496]
- PRKCB (308221887): classical protein kinase C beta type [K19662; EC 2.7.11.13]
- PRKCG (308232547): classical protein kinase C gamma type [K19663; EC 2.7.11.13]
- MCU (308223186): calcium uniporter protein, mitochondrial [K20858]
- FGF23 (308217140): fibroblast growth factor 23 [K22428]
- TRDN (308220107): triadin [K23449]

Name of this pathway: Calcium signaling pathway - Psittacula echo (Mauritius parakeet)
KEGG pathway pech04020
Class: Environmental Information Processing > Signal transduction

Ca2+ that enters the cell from the outside is a principal source of signal Ca2+. Entry of Ca2+ is driven by the presence of a large electrochemical gradient across the plasma membrane. Cells use this external source of signal Ca2+ by activating various entry channels with widely different properties. The voltage-operated channels (VOCs) are found in excitable cells and generate the rapid Ca2+ fluxes that control fast cellular processes. There are many other Ca2+-entry channels, such as the receptor-operated channels (ROCs), for example the NMDA (N-methyl-D-aspartate) receptors (NMDARs) that respond to glutamate. There also are second-messenger-operated channels (SMOCs) and store-operated channels (SOCs). The other principal source of Ca2+ for signalling is the internal stores that are located primarily in the endoplasmic/sarcoplasmic reticulum (ER/SR), in which inositol-1,4,5-trisphosphate receptors (IP3Rs) or ryanodine receptors (RYRs) regulate the release of Ca2+. The principal activator of these channels is Ca2+ itself and this process of Ca2+-induced Ca2+ release is central to the mechanism of Ca2+ signalling. Various second messengers or modulators also control the release of Ca2+. IP3, which is generated by pathways using different isoforms of phospholipase C (PLCbeta, delta, epsilon, gamma and zeta), regulates the IP3Rs. Cyclic ADP-ribose (cADPR) releases Ca2+ via RYRs. Nicotinic acid adenine dinucleotide phosphate (NAADP) may activate a distinct Ca2+ release mechanism on separate acidic Ca2+ stores. Ca2+ release via the NAADP-sensitive mechanism may also feedback onto either RYRs or IP3Rs. cADPR and NAADP are generated by CD38. This enzyme might be sensitive to the cellular metabolism, as ATP and NADH inhibit it. The influx of Ca2+ from the environment or release from internal stores causes a very rapid and dramatic increase in cytoplasmic calcium concentration, which has been widely exploited for signal transduction. Some proteins, such as troponin C (TnC) involved in muscle contraction, directly bind to and sense Ca2+. However, in other cases Ca2+ is sensed through intermediate calcium sensors such as calmodulin (CALM).
